LPS core biosynthesis in Aliidiomarina haloalkalitolerans

Class: Bacterial outer membrane biogenesis. Proteins placed by automatic annotation (unreviewed entries).

Member: lipid IVA 3-deoxy-D-manno-octulosonic acid transferase (EC 2.4.99.12). Genes: CWE06_01715 (A0A432VYC7)
  lipid IVA (E. coli) + CMP-3-deoxy-beta-D-manno-octulosonate = alpha-Kdo-(2->6)-lipid IVA (E. coli) + CMP + H(+) [RHEA:28066]
Member: 3-deoxy-D-manno-octulosonic acid kinase (EC 2.7.1.166). Genes: kdkA (CWE06_01720, A0A432VY43)
  an alpha-Kdo-(2->6)-lipid IVA + ATP = a 4-O-phospho-alpha-Kdo-(2->6)-lipid IVA + ADP + H(+) [RHEA:74271]
